# Bv9_225950_hzuo targets

Organism: Beta vulgaris
Source: PlantRegMap
Method: promoter scan with the factor's binding motif, no further support

Genes with the motif in their promoter (460):
Bv1_000900_djas, Bv1_000920_frfm, Bv1_002750_jxsh, Bv1_004070_xhsz, Bv1_004100_zunn, Bv1_005710_duwo, Bv1_005920_wtzi, Bv1_007211z20, Bv1_007790_iasp, Bv1_008000_guxs, Bv1_008341z32, Bv1_008630_pooe, Bv1_009840_mspu, Bv1_010030_njnx, Bv1_010430_zhxn, Bv1_010641z59, Bv1_010800_jqkq, Bv1_011090_fgfy, Bv1_011261z76, Bv1_011391z83, Bv1_011591z88, Bv1_012750_rkuz, Bv1_012910_pegd, Bv1_013880_tkdu, Bv1_014000_ssep,
Bv1_014450_rqru, Bv1_015160_mddw, Bv1_015260_dojo, Bv1_015270_jcra, Bv1_016330_toqf, Bv1_016410_ypmy, Bv1_017010_yjcs, Bv1_017020_mroz, Bv1_018080_nqzf, Bv1_018090_mijm, Bv1_018741z246, Bv1_019930_tifw, Bv1_020530_anpy, Bv1_020700_ftdk, Bv1_020760_rrhq, Bv1_021011z269, Bv1_021900_dsdq, Bv1_022330_dkcy, Bv1_023060_neot, Bv2_023490_sdeu, Bv2_024120_wxuh, Bv2_024820_kkcq, Bv2_027250_ehdm, Bv2_027260_didh, Bv2_028280_dphw,
Bv2_028360_kfyw, Bv2_032160_yais, Bv2_033480_nrdc, Bv2_034410_wcui, Bv2_035461z386, Bv2_035580_hyut, Bv2_036060_eeep, Bv2_036230_wjts, Bv2_036420_qtkt, Bv2_036660_iafm, Bv2_036980_rgri, Bv2_037871z457, Bv2_038021z467, Bv2_038130_dmpq, Bv2_038210_idhi, Bv2_038330_kifu, Bv2_038940_kgyr, Bv2_039531z523, Bv2_039850_uuqe, Bv2_040640_hjzw, Bv2_040750_pozt, Bv2_042690_gqfh, Bv2_043000_wkhc, Bv2_043640_dftx, Bv2_044130_xnet,
Bv2_044140_fura, Bv2_045790_dnrg, Bv2_046370_tfke, Bv2_046510_wxwo, Bv2_046511z636, Bv2_046571z637, Bv2_046801z644, Bv2_047730_wzdm, Bv3_048400_qyhk, Bv3_049940_asnn, Bv3_052200_dewc, Bv3_052490_jmrj, Bv3_054760_egom, Bv3_055620_ssyo, Bv3_056580_tqet, Bv3_056860_tgfu, Bv3_057210_exji, Bv3_057860_ggxm, Bv3_058200_hqrg, Bv3_058870_rfsg, Bv3_058980_dyac, Bv3_059610_xefd, Bv3_060140_qndu, Bv3_061041z786, Bv3_061070_iteo,
Bv3_062050_jtxr, Bv3_062490_shgt, Bv3_063680_fuzn, Bv3_065100_mart, Bv3_066930_ftiy, Bv3_067390_rgaj, Bv3_069720_ciyy, Bv3_069890_dmdh, Bv3_070460_zwsm, Bv4_071770_aznw, Bv4_075840_jjsk, Bv4_078840_wyxn, Bv4_078850_jkkc, Bv4_078860_kxja, Bv4_079810_xnzt, Bv4_082120_ascg, Bv4_083200_zosu, Bv4_084410_nddf, Bv4_084600_cspk, Bv4_084680_nwhx, Bv4_084730_oihr, Bv4_085320_mnkx, Bv4_085400_guoy, Bv4_085740_dhhk, Bv4_087391z1114,
Bv4_087480_atoz, Bv4_088270_ciwu, Bv4_090170_aydt, Bv4_090280_jmod, Bv4_090540_amgo, Bv4_090860_okxj, Bv4_091200_wfaa, Bv4_091980_wamu, Bv4_092240_ypma, Bv4_092550_djhy, Bv4_093420_jcsx, Bv4_093670_ogxg, Bv4_093750_scey, Bv4_093991z1193, Bv4_094150_zahq, Bv4_094261z1208, Bv4_094640_yxsu, Bv4_095470_irwa, Bv4_096300_msih, Bv4_097360_yefj, Bv4_097400_tyrs, Bv5_098320_mkhi, Bv5_100430_ewzg, Bv5_100530_wiki, Bv5_100990_dhah,
Bv5_101530_jzsk, Bv5_102150_cuzi, Bv5_102650_itko, Bv5_102880_tigs, Bv5_104190_rxof, Bv5_104370_ftua, Bv5_104440_xkqz, Bv5_104920_uacf, Bv5_105860_nssq, Bv5_107100_rnzz, Bv5_107290_hfen, Bv5_107680_opkg, Bv5_108290_xeao, Bv5_109150_rdue, Bv5_109350_fhtw, Bv5_109570_yoiz, Bv5_109700_hrqp, Bv5_110571z1493, Bv5_111000_ncra, Bv5_111110_ecah, Bv5_111491z1532, Bv5_111810_yjhf, Bv5_112400_unhj, Bv5_112410_ijag, Bv5_113800_ofqd,
Bv5_113940_uhsx, Bv5_114520_tnjt, Bv5_114860_jsyf, Bv5_114941z1629, Bv5_118840_wjdz, Bv5_119030_dipt, Bv5_119080_qfsa, Bv5_120260_uphd, Bv5_120280_wxkz, Bv5_121060_wnjc, Bv5_121560_efag, Bv5_122760_cmfa, Bv5_123930_gqnu, Bv5_124360_izhg, Bv5_125160_jics, Bv5_125630_csuu, Bv5_126180_kkia, Bv5_126600_czrg, Bv5_126730_qgso, Bv5_127050_zkxd, Bv6_127200_dtjk, Bv6_127330_nwyf, Bv6_127630_kpji, Bv6_127690_sxhi, Bv6_128520_ggny,
Bv6_128590_ftrf, Bv6_130000_whuq, Bv6_130660_txig, Bv6_131100_fnux, Bv6_132480_qdnd, Bv6_133550_zmrh, Bv6_133820_oznf, Bv6_134790_gdyx, Bv6_135040_kdff, Bv6_135161z1820, Bv6_135320_iffe, Bv6_135940_xasr, Bv6_136350_roxt, Bv6_136360_siys, Bv6_138230_wwqg, Bv6_138740_dgrr, Bv6_138840_zahh, Bv6_138850_zusf, Bv6_139650_odmi, Bv6_140670_dwpj, Bv6_141670_ffqj, Bv6_142001z1949, Bv6_143660_crqu, Bv6_144211z2048, Bv6_144571z2067,
Bv6_144610_mdqg, Bv6_145090_orie, Bv6_145121z2086, Bv6_145681z2107, Bv6_145690_mtzt, Bv6_145880_adhd, Bv6_146160_rkjn, Bv6_146170_pafu, Bv6_146331z2132, Bv6_147820_ycaj, Bv6_147851z2166, Bv6_148100_kmws, Bv6_148451z2175, Bv6_148600_uduk, Bv6_149550_gxou, Bv6_150660_wqes, Bv6_151150_dakj, Bv6_151370_xxno, Bv6_152460_cfaz, Bv6_155570_rpmu, Bv6_155651z2224, Bv6_155830_fqma, Bv7_157191z2273, Bv7_158540_oatw, Bv7_159090_uzne,
Bv7_159800_ctzr, Bv7_160790_rhei, Bv7_161950_whtf, Bv7_162490_nwfx, Bv7_164680_oxfq, Bv7_165540_intm, Bv7_165820_uoos, Bv7_165830_atnk, Bv7_166251z2507, Bv7_167910_gpdi, Bv7_168590_usao, Bv7_169150_egek, Bv7_173250_anwe, Bv7_173700_gthp, Bv7_173890_zrch, Bv7_175000_xpyt, Bv7_175040_odrg, Bv7_177940_mudg, Bv7_178240_wqrn, Bv7_180030_xdyq, Bv8_182130_qwne, Bv8_182530_pycf, Bv8_182760_zhur, Bv8_182850_uukx, Bv8_183700_zsqt,
Bv8_183990_kkar, Bv8_184370_qkht, Bv8_184530_ytua, Bv8_184690_ehnt, Bv8_185761z2733, Bv8_186490_ceud, Bv8_186820_khtm, Bv8_188421z2833, Bv8_188500_rtqy, Bv8_188730_hcdh, Bv8_188960_tmqu, Bv8_189290_iucz, Bv8_189640_hpsu, Bv8_189720_opmr, Bv8_190000_ancf, Bv8_190020_itrg, Bv8_190231z2897, Bv8_191470_xzxd, Bv8_192460_rjtm, Bv8_193630_xpiw, Bv8_193940_gpdq, Bv8_194070_nnse, Bv8_194920_amwp, Bv8_194930_ajss, Bv8_195920_chqr,
Bv8_196510_whnd, Bv8_196660_ikud, Bv8_197770_xrqy, Bv8_198330_isny, Bv8_199620_kncq, Bv8_200830_kuud, Bv8_201710_zryc, Bv8_201961z3002, Bv8_202160_mcum, Bv9_202260_yfck, Bv9_203030_zwhf, Bv9_204101z3024, Bv9_205600_xrwe, Bv9_206370_oxdd, Bv9_206480_isxo, Bv9_207071z3089, Bv9_207351z3103, Bv9_207500_faqo, Bv9_208910_sgcp, Bv9_209081z3184, Bv9_210530_xsdo, Bv9_210840_pkgx, Bv9_211170_yzax, Bv9_212430_qedm, Bv9_212760_dgaq,
Bv9_212890_czrr, Bv9_212970_osau, Bv9_214620_puxg, Bv9_215370_upgn, Bv9_215790_cuqk, Bv9_219170_mzpd, Bv9_219680_utem, Bv9_220040_qkkj, Bv9_220320_coip, Bv9_222470_pqri, Bv9_222830_cusw, Bv9_222910_gqdw, Bv9_223670_usns, Bv9_224430_ztmi, Bv9_225760_joyj, Bv9_225801z3373, Bv_000450_rdjw, Bv_001720_pexn, Bv_001890_qhhw, Bv_002340_ijoe, Bv_002450_acec, Bv_003780_fccd, Bv_004230_ncrg, Bv_005570_arxw, Bv_005720_neoc,
Bv_006590_dsgf, Bv_007530_cpkf, Bv_007850_gdtm, Bv_008671z267, Bv_009250_kguh, Bv_009280_jcsu, Bv_010030_gjgs, Bv_010040_suxh, Bv_010300_dpwt, Bv_010590_fipz, Bv_012370_kzws, Bv_012421z379, Bv_013361z417, Bv_013930_mfgc, Bv_014100_jike, Bv_015551z530, Bv_017581z809, Bv_018331z936, Bv_018500_xnnc, Bv_018691z991, Bv_018781z1002, Bv_019221z1105, Bv_019341z1134, Bv_020141z1312, Bv_020551z1370,
Bv_021151z1472, Bv_021151z1473, Bv_021980_hfnr, Bv_022710_dtod, Bv_022890_hdot, Bv_023081z1856, Bv_023440_ctig, Bv_023820_njkd, Bv_024341z2088, Bv_025531z2340, Bv_025881z2417, Bv_026131z2479, Bv_026431z2534, Bv_026510_qyef, Bv_027061z2681, Bv_028141z2918, Bv_028421z2986, Bv_028651z3032, Bv_028701z3042, Bv_029851z3360, Bv_030811z3625, Bv_030811z3626, Bv_030951z3683, Bv_031101z3723, Bv_031711z3886,
Bv_031831z3916, Bv_032061z3968, Bv_032251z4032, Bv_032511z4102, Bv_032561z4122, Bv_032691z4184, Bv_032941z4285, Bv_033991z4619, Bv_034871z4897, Bv_034881z4908, Bv_034931z4938, Bv_035230_jymx, Bv_035741z5238, Bv_035741z5240, Bv_035801z5269, Bv_035871z5310, Bv_035941z5329, Bv_035981z5350, Bv_036151z5408, Bv_037161z5855, Bv_037341z5906, Bv_037401z5937, Bv_037600_axas, Bv_037991z6212, Bv_038171z6291,
Bv_038221z6320, Bv_038291z6351, Bv_038311z6365, Bv_038611z6509, Bv_038620_zjrq, Bv_038811z6577, Bv_038921z6643, Bv_039131z6739, Bv_039221z6779, Bv_039351z6817, Bv_039381z6837, Bv_039761z7048, Bv_040050_jjxw, Bv_040460_rpqf, Bv_040501z7419, Bv_040501z7422, Bv_040551z7464, Bv_040671z7523, Bv_040721z7543, Bv_041061z7705, Bv_041081z7741, Bv_041180_eaut, Bv_041521z7981, Bv_041781z8133, Bv_041851z8190,
Bv_041901z8241, Bv_041931z8261, Bv_042011z8329, Bv_042060_owqh, Bv_042161z8455, Bv_042201z8523, Bv_042231z8555, Bv_042711z8925, Bv_042751z8950, Bv_042811z9006
